# Phenylalanine, tyrosine and tryptophan biosynthesis - Parvularcula bermudensis
KEGG pathway pbr00400
Organism: Parvularcula bermudensis (Prokaryotes > Bacteria > Alphaproteobacteria > Parvularcula)
Projected from a reference pathway through KEGG orthologs, so not all of it need apply to this organism.
Only part of this genome's gene assignments is listed here.
Class: Metabolism > Amino acid metabolism

## Tryptophan biosynthesis, chorismate => tryptophan (module M00023, complete in this genome)
Step 1: Chorismate => Anthranilate. Chorismate + Ammonia <=> Anthranilate + Pyruvate + H2O (R00985, EC 4.1.3.27). Catalysed by anthranilate synthase component I: PB2503_13234; anthranilate synthase component II: PB2503_13264. Alternatively: Chorismate + L-Glutamine <=> Anthranilate + Pyruvate + L-Glutamate (R00986, EC 4.1.3.27). Catalysed by anthranilate synthase component I: PB2503_13234; anthranilate synthase component II: PB2503_13264.
Step 2: Anthranilate <=> N-(5-Phospho-D-ribosyl)anthranilate. N-(5-Phospho-D-ribosyl)anthranilate + Diphosphate <=> Anthranilate + 5-Phospho-alpha-D-ribose 1-diphosphate (R01073, EC 2.4.2.18). Catalysed by anthranilate phosphoribosyltransferase: PB2503_13269.
Step 3: N-(5-Phospho-D-ribosyl)anthranilate <=> 1-(2-Carboxyphenylamino)-1-deoxy-D-ribulose 5-phosphate (R03509, EC 5.3.1.24). Catalysed by phosphoribosylanthranilate isomerase: PB2503_04602.
Step 4: 1-(2-Carboxyphenylamino)-1-deoxy-D-ribulose 5-phosphate <=> Indoleglycerol phosphate. 1-(2-Carboxyphenylamino)-1-deoxy-D-ribulose 5-phosphate <=> Indoleglycerol phosphate + CO2 + H2O (R03508, EC 4.1.1.48). Catalysed by indole-3-glycerol phosphate synthase: PB2503_13274.
Step 5: Indoleglycerol phosphate <=> L-Tryptophan. L-Serine + Indoleglycerol phosphate <=> L-Tryptophan + D-Glyceraldehyde 3-phosphate + H2O (R02722, EC 4.2.1.20). Catalysed by tryptophan synthase alpha chain: PB2503_04587; tryptophan synthase beta chain: PB2503_04597.

## Shikimate pathway, phosphoenolpyruvate + erythrose-4P => chorismate (module M00022, partly present)
Step 1: Phosphoenolpyruvate + D-Erythrose 4-phosphate => 2-Dehydro-3-deoxy-D-arabino-heptonate 7-phosphate. Phosphoenolpyruvate + D-Erythrose 4-phosphate + H2O <=> 2-Dehydro-3-deoxy-D-arabino-heptonate 7-phosphate + Orthophosphate (R01826, EC 2.5.1.54). Catalysed by 3-deoxy-7-phosphoheptulonate synthase: PB2503_01357.
Step 2: 2-Dehydro-3-deoxy-D-arabino-heptonate 7-phosphate => 3-Dehydroquinate. 2-Dehydro-3-deoxy-D-arabino-heptonate 7-phosphate <=> 3-Dehydroquinate + Orthophosphate (R03083, EC 4.2.3.4). Catalysed by 3-dehydroquinate synthase: PB2503_00862.
Step 3: 3-Dehydroquinate <=> 3-Dehydroshikimate. 3-Dehydroquinate <=> 3-Dehydroshikimate + H2O (R03084, EC 4.2.1.10). Catalysed by 3-dehydroquinate dehydratase II: PB2503_07177.
Step 4: 3-Dehydroshikimate <=> Shikimate. Reaction R02413.
Step 5: Shikimate => Shikimate 3-phosphate. ATP + Shikimate <=> ADP + Shikimate 3-phosphate (R02412, EC 2.7.1.71). Catalysed by shikimate kinase: PB2503_00857.
Step 6: Shikimate 3-phosphate <=> 5-O-(1-Carboxyvinyl)-3-phosphoshikimate. Phosphoenolpyruvate + Shikimate 3-phosphate <=> Orthophosphate + 5-O-(1-Carboxyvinyl)-3-phosphoshikimate (R03460, EC 2.5.1.19). Catalysed by 3-phosphoshikimate 1-carboxyvinyltransferase: PB2503_12959.
Step 7: 5-O-(1-Carboxyvinyl)-3-phosphoshikimate => Chorismate. 5-O-(1-Carboxyvinyl)-3-phosphoshikimate <=> Chorismate + Orthophosphate (R01714, EC 4.2.3.5). Catalysed by chorismate synthase: PB2503_12879.

## Phenylalanine biosynthesis, chorismate => phenylpyruvate => phenylalanine (module M00024, partly present)
Step 1: Chorismate <=> Prephenate. Reaction R01715.
Step 2: Prephenate => Phenylpyruvate. Prephenate <=> Phenylpyruvate + H2O + CO2 (R01373, EC 4.2.1.51). Catalysed by prephenate dehydratase: PB2503_03927.
Step 3: Phenylpyruvate <=> L-Phenylalanine. L-Phenylalanine + 2-Oxoglutarate <=> Phenylpyruvate + L-Glutamate (R00694, EC 2.6.1.1, 2.6.1.57, 2.6.1.9). Catalysed by aspartate aminotransferase: PB2503_00807; histidinol-phosphate aminotransferase: PB2503_02802, PB2503_08454; aromatic-amino-acid transaminase: PB2503_07814.

## Tyrosine biosynthesis, chorismate => HPP => tyrosine (module M00025, partly present)
Step 1: Chorismate <=> Prephenate. Reaction R01715.
Step 2: Prephenate <=> 3-(4-Hydroxyphenyl)pyruvate. Prephenate + NAD+ <=> 3-(4-Hydroxyphenyl)pyruvate + CO2 + NADH + H+ (R01728, EC 1.3.1.12). Catalysed by cyclohexadieny/prephenate dehydrogenase: PB2503_04672.
Step 3: 3-(4-Hydroxyphenyl)pyruvate <=> L-Tyrosine. L-Tyrosine + 2-Oxoglutarate <=> 3-(4-Hydroxyphenyl)pyruvate + L-Glutamate (R00734, EC 2.6.1.1, 2.6.1.57, 2.6.1.9). Catalysed by aspartate aminotransferase: PB2503_00807; histidinol-phosphate aminotransferase: PB2503_02802, PB2503_08454; aromatic-amino-acid transaminase: PB2503_07814.

## Tyrosine biosynthesis, chorismate => arogenate => tyrosine (module M00040, partly present)
Step 1: Chorismate <=> Prephenate. Reaction R01715.
Step 2: Prephenate => L-Arogenate. Oxaloacetate + L-Arogenate <=> L-Aspartate + Prephenate (R01731, EC 2.6.1.57). Catalysed by aromatic-amino-acid transaminase: PB2503_07814.
Step 3: L-Arogenate => L-Tyrosine. L-Arogenate + NAD+ <=> L-Tyrosine + CO2 + NADH + H+ (R00732, EC 1.3.1.43). Catalysed by cyclohexadieny/prephenate dehydrogenase: PB2503_04672.

## Further reactions
- L-Arogenate => L-Phenylalanine. L-Arogenate <=> L-Phenylalanine + H2O + CO2 (R00691, EC 4.2.1.51). Catalysed by prephenate dehydratase: PB2503_03927.
- Indoleglycerol phosphate <=> Indole. Indoleglycerol phosphate <=> Indole + D-Glyceraldehyde 3-phosphate (R02340, EC 4.2.1.20). Catalysed by tryptophan synthase alpha chain: PB2503_04587; tryptophan synthase beta chain: PB2503_04597.
- Indole => L-Tryptophan. L-Serine + Indole <=> L-Tryptophan + H2O (R00674, EC 4.2.1.20). Catalysed by tryptophan synthase alpha chain: PB2503_04587; tryptophan synthase beta chain: PB2503_04597.

## Modules complete in this genome
- Tryptophan biosynthesis, chorismate => tryptophan (M00023)
